L-homocysteine biosynthesis in Candidatus Synechococcus spongiarum

Class: Amino-acid biosynthesis. Proteins placed by automatic annotation (unreviewed entries).

Sub-pathway: L-homocysteine from S-adenosyl-L-homocysteine
Step 1 of 1: adenosylhomocysteinase (EC 3.13.2.1). Genes: ahcY (FLM9_908, A0A165AFS5)
  S-adenosyl-L-homocysteine + H2O = L-homocysteine + adenosine [RHEA:21708]
